Organism: Gopherus evgoodei. Proteins placed by automatic annotation (unreviewed entries).

Sub-pathway: L-serine from 3-phospho-D-glycerate
Step 1 of 3: phosphoglycerate dehydrogenase (EC 1.1.1.95). Genes: PHGDH (A0A8C4W6N9)
  (2R)-3-phosphoglycerate + NAD(+) = 3-phosphooxypyruvate + NADH + H(+) [RHEA:12641]
Step 2 of 3: phosphoserine transaminase (EC 2.6.1.52). Genes: PSAT1 (A0A8C4YU50)
  O-phospho-L-serine + 2-oxoglutarate = 3-phosphooxypyruvate + L-glutamate [RHEA:14329]
Step 3 of 3: phosphoserine phosphatase (EC 3.1.3.3). Genes: PSPH (A0A8C4VV18)
  O-phospho-L-serine + H2O = L-serine + phosphate [RHEA:21208]
  O-phospho-D-serine + H2O = D-serine + phosphate [RHEA:24873]

Pathway: L-serine biosynthesis (amino-acid biosynthesis) in Gopherus evgoodei.
